Clusters of the STRING functional association network
Organism: Manihot esculenta

Mixed, incl. Uncharacterized protein At4g22758-like, and Kelch repeat F-box protein SAGL1-like: A0A251KRN0, A0A251KU69, A0A251LTX6, A0A2C9UFQ8, A0A2C9ULE6, A0A2C9V7G1, A0A2C9VAY2, A0A2C9VIJ9, A0A2C9VKY4, A0A2C9VNJ3, A0A2C9VNL8, A0A2C9VV00, A0A2C9WBT1, A0A2C9WD86, A0A2C9WK18, A0A2C9WKA3, A0A2C9WN15
Mixed, incl. Uncharacterized protein At4g22758-like, and Domain in FBox and BRCT domain containing plant proteins: A0A251KU69, A0A2C9UFQ8, A0A2C9VAY2, A0A2C9VIJ9, A0A2C9VNJ3, A0A2C9VNL8, A0A2C9VV00, A0A2C9WBT1, A0A2C9WD86, A0A2C9WK18, A0A2C9WKA3
Mixed, incl. Domain in FBox and BRCT domain containing plant proteins, and Uncharacterized protein At4g22758-like: A0A2C9UFQ8, A0A2C9VAY2, A0A2C9VIJ9, A0A2C9VNL8, A0A2C9WD86, A0A2C9WKA3
Mixed, incl. Protein TRACHEARY ELEMENT DIFFERENTIATION-RELATED 6/7, and LEAF RUST 10 DISEASE-RESISTANCE LOCUS RECEPTOR-LIKE PROTEIN KINASE-like 1.1/1.2/1.3/1.4/1.5: A0A251LQH6, A0A2C9UMJ8, A0A2C9UST7, A0A2C9UY08, A0A2C9W6T4, A0A2C9WC47
Mixed, incl. ELO family, and Chalcone isomerase: A0A2C9UFN9, A0A2C9UJ46, A0A2C9UTK4, A0A2C9UUQ5, A0A2C9UW87, A0A2C9V173, A0A2C9VAJ1, A0A2C9VWX1, A0A2C9W0T2, A0A2C9W0V3, A0A2C9W4T8, A0A2C9WL56, A0A2C9WMK6
Mixed, incl. ELO family, and Strictosidine synthase: A0A2C9UUQ5, A0A2C9UW87, A0A2C9V173, A0A2C9W0T2, A0A2C9W0V3
60Kd inner membrane protein, and PspA/IM30: MANES_S045600, A0A251L0C9, A0A2C9UPD4, A0A2C9UTW9, A0A2C9UU01, A0A2C9VFL3
Mixed, incl. Chalcone isomerase, and GPI inositol-deacylase PGAP1-like: A0A2C9UFN9, A0A2C9UJ46, A0A2C9VAJ1, A0A2C9VWX1, A0A2C9W4T8, A0A2C9WMK6
Regulation of ATP metabolic process, and WRC domain: A0A2C9V9S2, A0A2C9VDC6, A0A2C9VDD6, A0A2C9VFL5, A0A2C9VIT5
Mixed, incl. ODR-4-like, and Armadillo/beta-catenin-like repeat: A0A2C9UQ56, A0A2C9UVQ8, A0A2C9V6S8, A0A2C9VGC8, A0A2C9VMG9, A0A2C9VXN9, A0A2C9WAU0
Mixed, incl. C-JID domain, and Toll/interleukin-1 receptor homology (TIR) domain superfamily: MANES_S084400, MANES_S022700, A0A251IS04, A0A251K7R8, A0A2C9U0E6, A0A2C9U284, A0A2C9U3D3, A0A2C9U4I5, A0A2C9U6G1, A0A2C9ULY5, A0A2C9UM96, A0A2C9UNM2, A0A2C9UNP3, A0A2C9UPJ9, A0A2C9UWS8, A0A2C9V0X1, A0A2C9V328, A0A2C9V5B8, A0A2C9V5X3, A0A2C9VAV8, A0A2C9VF19, A0A2C9VMQ9, A0A2C9VNM9, A0A2C9VTC1, A0A2C9W2R6, A0A2C9WDV3, A0A2C9WFQ2, A0A2C9WFT1, A0A2C9WMN3, A0A2C9WNC3, A0A2C9WRT8
Mixed, incl. Toll/interleukin-1 receptor homology (TIR) domain superfamily, and Basic helix-loop-helix (bHLH) transcription factors ALC-like, plant: MANES_S084400, MANES_S022700, A0A251IS04, A0A251K7R8, A0A2C9U3D3, A0A2C9U4I5, A0A2C9U6G1, A0A2C9ULY5, A0A2C9UM96, A0A2C9UNP3, A0A2C9UPJ9, A0A2C9V328, A0A2C9V5B8, A0A2C9V5X3, A0A2C9VAV8, A0A2C9VF19, A0A2C9VNM9, A0A2C9VTC1, A0A2C9W2R6, A0A2C9WDV3, A0A2C9WFQ2, A0A2C9WFT1, A0A2C9WMN3, A0A2C9WNC3, A0A2C9WRT8
Mixed, incl. Basic helix-loop-helix (bHLH) transcription factors ALC-like, plant, and Toll/interleukin-1 receptor homology (TIR) domain superfamily: MANES_S084400, MANES_S022700, A0A2C9U3D3, A0A2C9U6G1, A0A2C9UM96, A0A2C9V328, A0A2C9V5X3, A0A2C9VAV8, A0A2C9VF19, A0A2C9VNM9, A0A2C9VTC1, A0A2C9WDV3, A0A2C9WFQ2, A0A2C9WMN3, A0A2C9WNC3, A0A2C9WRT8
Mixed, incl. Basic helix-loop-helix (bHLH) transcription factors ALC-like, plant, and Toll/interleukin-1 receptor homology (TIR) domain superfamily: MANES_S084400, A0A2C9U3D3, A0A2C9U6G1, A0A2C9V328, A0A2C9V5X3, A0A2C9VNM9, A0A2C9VTC1, A0A2C9WDV3, A0A2C9WFQ2, A0A2C9WNC3, A0A2C9WRT8
Basic helix-loop-helix (bHLH) transcription factors ALC-like, plant, and Toll/interleukin-1 receptor homology (TIR) domain superfamily: MANES_S084400, A0A2C9U3D3, A0A2C9U6G1, A0A2C9VTC1, A0A2C9WNC3
Leucine-rich repeat 3, and ADP binding: A0A251IS04, A0A2C9ULY5, A0A2C9UPJ9, A0A2C9V5B8, A0A2C9WFT1
WUSCHEL-related homeobox 4, and C-JID domain: A0A2C9U0E6, A0A2C9U284, A0A2C9UNM2, A0A2C9V0X1, A0A2C9VMQ9
Mostly uncharacterized, incl. Developmental regulator, ULTRAPETALA, and VASCULAR-RELATED UNKNOWN PROTEIN: MANES_S099400, MANES_S081100, MANES_S089500, MANES_S001700, A0A251J8E8, A0A251L703, A0A2C9U0J2, A0A2C9U0K4, A0A2C9U0M2, A0A2C9U0V5, A0A2C9U1F0, A0A2C9U3R5, A0A2C9U4E7, A0A2C9U5R5, A0A2C9U6F5, A0A2C9U7S2, A0A2C9U876, A0A2C9U962, A0A2C9UAY1, A0A2C9UDY6, A0A2C9UE31, A0A2C9UF73, A0A2C9UFB0, A0A2C9UG10, A0A2C9UP14, A0A2C9UP56, A0A2C9UT23, A0A2C9UT76, A0A2C9UUD5, A0A2C9UVK4, A0A2C9UVP4, A0A2C9UWC9, A0A2C9UWD8, A0A2C9UWG8, A0A2C9UZ02, A0A2C9V1C4, A0A2C9V2S6, A0A2C9V479, A0A2C9VBZ5, A0A2C9VCT4, A0A2C9VF32, A0A2C9VM76, A0A2C9VN14, A0A2C9VR15, A0A2C9VRM2, A0A2C9VSP0, A0A2C9VT45, A0A2C9VTD6, A0A2C9VX91, A0A2C9VXD6, A0A2C9VZX0, A0A2C9W1F1, A0A2C9W5B4, A0A2C9W719, A0A2C9WBE2, A0A2C9WHP7, A0A2C9WP65, A0A2C9WPT8
Mostly uncharacterized, incl. Developmental regulator, ULTRAPETALA, and VASCULAR-RELATED UNKNOWN PROTEIN: MANES_S099400, MANES_S081100, MANES_S089500, MANES_S001700, A0A251J8E8, A0A251L703, A0A2C9U0K4, A0A2C9U0V5, A0A2C9U4E7, A0A2C9U5R5, A0A2C9U7S2, A0A2C9U876, A0A2C9U962, A0A2C9UAY1, A0A2C9UDY6, A0A2C9UE31, A0A2C9UF73, A0A2C9UFB0, A0A2C9UG10, A0A2C9UP14, A0A2C9UP56, A0A2C9UT23, A0A2C9UT76, A0A2C9UUD5, A0A2C9UVK4, A0A2C9UVP4, A0A2C9UWC9, A0A2C9UWD8, A0A2C9UWG8, A0A2C9UZ02, A0A2C9V1C4, A0A2C9V2S6, A0A2C9V479, A0A2C9VBZ5, A0A2C9VCT4, A0A2C9VF32, A0A2C9VM76, A0A2C9VN14, A0A2C9VR15, A0A2C9VRM2, A0A2C9VSP0, A0A2C9VT45, A0A2C9VTD6, A0A2C9VX91, A0A2C9VXD6, A0A2C9VZX0, A0A2C9W1F1, A0A2C9W5B4, A0A2C9WBE2, A0A2C9WHP7, A0A2C9WP65, A0A2C9WPT8
Mostly uncharacterized, incl. Developmental regulator, ULTRAPETALA, and VASCULAR-RELATED UNKNOWN PROTEIN: MANES_S099400, MANES_S081100, MANES_S089500, MANES_S001700, A0A251J8E8, A0A251L703, A0A2C9U0K4, A0A2C9U0V5, A0A2C9U4E7, A0A2C9U5R5, A0A2C9U7S2, A0A2C9U962, A0A2C9UDY6, A0A2C9UE31, A0A2C9UF73, A0A2C9UFB0, A0A2C9UG10, A0A2C9UP14, A0A2C9UP56, A0A2C9UT23, A0A2C9UT76, A0A2C9UUD5, A0A2C9UVK4, A0A2C9UVP4, A0A2C9UWD8, A0A2C9UWG8, A0A2C9UZ02, A0A2C9V1C4, A0A2C9V2S6, A0A2C9V479, A0A2C9VBZ5, A0A2C9VF32, A0A2C9VM76, A0A2C9VRM2, A0A2C9VTD6, A0A2C9VXD6, A0A2C9VZX0, A0A2C9W1F1, A0A2C9W5B4, A0A2C9WBE2, A0A2C9WPT8
Mixed, incl. Developmental regulator, ULTRAPETALA, and Protein NDR1-like: MANES_S089500, MANES_S001700, A0A251J8E8, A0A2C9U0K4, A0A2C9U4E7, A0A2C9U7S2, A0A2C9UDY6, A0A2C9UF73, A0A2C9UT76, A0A2C9UUD5, A0A2C9UVP4, A0A2C9UZ02, A0A2C9V1C4, A0A2C9V2S6, A0A2C9VF32, A0A2C9VRM2, A0A2C9VXD6, A0A2C9VZX0, A0A2C9W1F1, A0A2C9W5B4
Mixed, incl. Developmental regulator, ULTRAPETALA, and Heavy metal-associated isoprenylated plant protein 47: MANES_S089500, MANES_S001700, A0A251J8E8, A0A2C9U4E7, A0A2C9UDY6, A0A2C9UUD5, A0A2C9UVP4, A0A2C9UZ02, A0A2C9V1C4, A0A2C9V2S6, A0A2C9VF32
Mixed, incl. SAND domain, and Cyclin-dependent protein kinase inhibitor SMR: MANES_S001700, A0A2C9UVP4, A0A2C9V1C4, A0A2C9V2S6, A0A2C9VF32
Mixed, incl. SAND domain, and ZCF37: A0A2C9U0K4, A0A2C9UF73, A0A2C9UT76, A0A2C9VRM2, A0A2C9VXD6, A0A2C9W1F1
Mixed, incl. VASCULAR-RELATED UNKNOWN PROTEIN, and Tify domain: MANES_S099400, MANES_S081100, A0A251L703, A0A2C9U0V5, A0A2C9U5R5, A0A2C9U962, A0A2C9UE31, A0A2C9UFB0, A0A2C9UP14, A0A2C9UP56, A0A2C9UT23, A0A2C9UVK4, A0A2C9UWD8, A0A2C9UWG8, A0A2C9V479, A0A2C9VTD6, A0A2C9WBE2, A0A2C9WPT8
Mixed, incl. VASCULAR-RELATED UNKNOWN PROTEIN, and Tify domain: MANES_S081100, A0A2C9U5R5, A0A2C9UP56, A0A2C9UWG8, A0A2C9WBE2
Mixed, incl. Myeloid leukemia factor, and VASCULAR-RELATED UNKNOWN PROTEIN: A0A2C9U962, A0A2C9UE31, A0A2C9UFB0, A0A2C9UT23, A0A2C9WPT8
Mostly uncharacterized, incl. SPEAR family, and BTB/Kelch-associated: A0A2C9U876, A0A2C9UAY1, A0A2C9UWC9, A0A2C9VCT4, A0A2C9VN14, A0A2C9VR15, A0A2C9VSP0, A0A2C9VT45, A0A2C9VX91, A0A2C9WHP7, A0A2C9WP65
Mixed, incl. BTB/Kelch-associated, and Multicellular organism growth: A0A2C9U876, A0A2C9UWC9, A0A2C9VCT4, A0A2C9VSP0, A0A2C9WHP7
Mixed, incl. SPEAR family, and Zinc finger, C3HC4 type (RING finger): A0A2C9UAY1, A0A2C9VN14, A0A2C9VT45, A0A2C9VX91, A0A2C9WP65
Mixed, incl. ZCF37, and ANTH domain: A0A2C9U0J2, A0A2C9U0M2, A0A2C9U1F0, A0A2C9U3R5, A0A2C9U6F5, A0A2C9W719
Mixed, incl. Transcription factor BHLH95-like, and Glycosyltransferase 61: A0A251LVM8, A0A2C9U0E4, A0A2C9U0I8, A0A2C9UIL8, A0A2C9V1C3, A0A2C9V4F8, A0A2C9VI93, A0A2C9VRA1, A0A2C9VZF8, A0A2C9W2E9, A0A2C9WBV6, A0A2C9WCF8, A0A2C9WE18, A0A2C9WP16
Mixed, incl. Cold-regulated protein 27/28, and Transcription factor BHLH95-like: A0A251LVM8, A0A2C9U0I8, A0A2C9V4F8, A0A2C9VI93, A0A2C9W2E9, A0A2C9WP16
Mixed, incl. Mitochondrial termination factor repeats, and Epidermal cell fate specification: A0A2C9U9A6, A0A2C9UAS9, A0A2C9UEZ5, A0A2C9UT06, A0A2C9V0R8, A0A2C9V2B5, A0A2C9VMI9, A0A2C9VVQ2, A0A2C9W3T9, A0A2C9WHK3, A0A2C9WI35
Mixed, incl. Epidermal cell fate specification, and Pyrimidine nucleotide-sugar transmembrane transport: A0A2C9U9A6, A0A2C9UEZ5, A0A2C9UT06, A0A2C9VMI9, A0A2C9WHK3, A0A2C9WI35
Mostly uncharacterized, incl. EPIDERMAL PATTERNING FACTOR-like protein, and PLAC8 family: A0A0M4FBQ8, A0A2C9UF82, A0A2C9UPJ7, A0A2C9US20, A0A2C9UUJ5, A0A2C9UXH5, A0A2C9UXK8, A0A2C9VK80, A0A2C9W2U2, A0A2C9W7L4, A0A2C9WNQ4
Mixed, incl. PLAC8 family, and Small auxin-up RNA: A0A2C9UF82, A0A2C9US20, A0A2C9UXH5, A0A2C9UXK8, A0A2C9W7L4, A0A2C9WNQ4
Mixed, incl. EPIDERMAL PATTERNING FACTOR-like protein, and No apical meristem (NAM) protein: A0A0M4FBQ8, A0A2C9UPJ7, A0A2C9UUJ5, A0A2C9VK80, A0A2C9W2U2
Mixed, incl. Regulation of cellular defense response, and Multicellular organism growth: MANES_S000500, A0A2C9U4Y4, A0A2C9U8D0, A0A2C9UZU5, A0A2C9V373, A0A2C9W8I0
Mixed, incl. Mlo family, and Protein of unknown function DUF1005: MANES_S075600, MANES_S037700, A0A251KVY4, A0A2C9UBZ2, A0A2C9UVX2, A0A2C9UWY6, A0A2C9UXW9, A0A2C9UY82, MLO-5, A0A2C9V3V2, A0A2C9VCP7, MLO-9, A0A2C9VSU7, A0A2C9VVY3, A0A2C9VW15, A0A2C9VWP7, A0A2C9W1A6, MLO-13, A0A2C9W9Z4, A0A2C9WGD2, A0A2C9WHK9
